A KEGG organism pathway
Organism: Mandrillus leucophaeus (drill) (Eukaryotes > Animals > Mammals > Primates)
Derived from the reference map by orthology, which does not show that the pathway is active here.

Interactions and regulation (reference wiring, genes placed by orthology):
- Key: -> activation, -| inhibition, => induced expression, =| repressed expression, --- binding, -+- dissociation, ..> indirect effect, -/- lost interaction, ... state change.
- LAMC3 group (LAMC3, LAMB4, LAMA1, LAMA2, LAMA3, LAMA5, LAMA4, LAMB1, LAMB2, LAMB3, LAMC1, LAMC2) -> the complex of ITGB1 + ITGA3
- VCAM1 -> the complex of ITGA9 + ITGB1
- FN1 -> the complex of ITGB1 + ITGA5
- FN1 -> the complex of ITGAV + ITGB1
- COL1A2 group (COL1A2, COL1A1, COL2A1, COL4A6, COL4A5, COL4A3, COL4A4, COL4A1, COL4A2, COL6A5, COL6A6, COL6A3, COL6A2, COL6A1, COL9A1, COL9A2, COL9A3, 105538157 [COL6A]) -> the complex of ITGB1 + ITGA1
- LAMC3 group -> the complex of ITGB1 + ITGA1
- COL1A2 group -> the complex of ITGA2 + ITGB1
- LAMC3 group -> the complex of ITGA2 + ITGB1
- CHAD -> the complex of ITGA2 + ITGB1
- RELN -> the complex of ITGB1 + ITGA3
- THBS3 group (THBS3, COMP, THBS4, THBS2, THBS1) -> the complex of ITGB1 + ITGA3
- LAMC3 group -> the complex of ITGB1 + ITGA6
- SPP1 -> the complex of ITGA9 + ITGB1
- TNXB group (TNXB, TNN, TNR, TNC) -> the complex of ITGA9 + ITGB1
- VCAM1 -> the complex of ITGB1 + ITGA4
- ICAM4 -> the complex of ITGB1 + ITGA4
- MADCAM1 -> the complex of ITGB1 + ITGA4
- 105552371 [CDH1] -> the complex of ITGAE + ITGB7
- ICAM1 group (ICAM1, ICAM2, ICAM3, ICAM4) -> the complex of ITGAL + ITGB2
- C3 -> the complex of ITGAM + ITGB2
- ICAM1/ICAM4 -> the complex of ITGAM + ITGB2
- FGA/FGB/FGG -> the complex of ITGAM + ITGB2
- FN1 -> the complex of ITGA8 + ITGB1
- VTN -> the complex of ITGA8 + ITGB1
- TNXB group -> the complex of ITGA8 + ITGB1
- FBN1 -> the complex of ITGB1 + ITGA5
- DSPP -> the complex of ITGB1 + ITGA5
- SPP1 -> the complex of ITGB1 + ITGA5
- THBS3 group -> the complex of ITGB1 + ITGA5
- SPP1 -> the complex of ITGAV + ITGB1
- VTN -> the complex of ITGAV + ITGB1
- VTN -> the complex of ITGAV + ITGB3
- FN1 -> the complex of ITGAV + ITGB3
- VWF -> the complex of ITGAV + ITGB3
- SPP1 -> the complex of ITGAV + ITGB3
- COL1A2 group -> the complex of ITGA10 + ITGB1
- COL1A2 group -> the complex of ITGA11 + ITGB1
- LAMC3 group -> the complex of ITGB1 + ITGA7
- LAMC3 group -> the complex of ITGA6 + ITGB4
- FN1 -> the complex of ITGA4 + ITGB7
- FN1 -> the complex of ITGB1 + ITGA4
- SPP1 -> the complex of ITGB1 + ITGA4
- THBS3 group -> the complex of ITGB1 + ITGA4
- MADCAM1 -> the complex of ITGA4 + ITGB7
- VCAM1 -> the complex of ITGA4 + ITGB7
- C3 -> the complex of ITGAX + ITGB2
- ICAM1/ICAM4 -> the complex of ITGAX + ITGB2
- FGA/FGB/FGG -> the complex of ITGAX + ITGB2
- ICAM3 -> the complex of ITGAD + ITGB2
- VCAM1 -> the complex of ITGAD + ITGB2
- FGA/FGB/FGG -> the complex of ITGAD + ITGB2
- the complex of NPNT + FREM1/FREM2 + FRAS1 -> the complex of ITGA8 + ITGB1
- FN1 -> the complex of ITGA2B + ITGB3
- VWF -> the complex of ITGA2B + ITGB3
- THBS3 group -> the complex of ITGA2B + ITGB3
- FGA/FGB/FGG -> the complex of ITGA2B + ITGB3
- THBS3 group -> the complex of ITGAV + ITGB3
- VTN -> the complex of ITGAV + ITGB5
- IBSP -> the complex of ITGAV + ITGB5
- SPP1 -> the complex of ITGAV + ITGB5
- DMP1 -> the complex of ITGAV + ITGB3
- FGA/FGB/FGG -> the complex of ITGAV + ITGB3
- TGFB1 -> the complex of ITGAV + ITGB5
- SPP1 -> the complex of ITGA4 + ITGB7
- FN1 -> the complex of ITGAD + ITGB2
- VTN -> the complex of ITGA2B + ITGB3
- FN1 -> the complex of ITGB6 + ITGAV
- TNXB group -> the complex of ITGB6 + ITGAV
- FN1 -> the complex of ITGB8 + ITGAV
- DSPP -> the complex of ITGB6 + ITGAV
- TGFB1 -> the complex of ITGB6 + ITGAV
- TGFB1 -> the complex of ITGB8 + ITGAV
- CHAD group (LAMC3, CHAD, COL1A2, COL1A1, COL2A1, COL4A6, COL4A5, COL4A3, COL4A4, COL4A1, COL4A2, COL6A5, COL6A6, COL6A3, COL6A2, COL6A1, COL9A1, COL9A2, COL9A3, THBS3, COMP, THBS4, THBS2, FREM1, FREM2, DMP1, DSPP, FBN1, FGA, FGB, FGG, LAMB4, FN1, NPNT, LAMA1, LAMA2, TNXB, TNN, TNR, TNC, IBSP, ICAM1, ICAM2, ICAM3, ICAM4, LAMA3, LAMA5, LAMA4, LAMB1, LAMB2, LAMB3, LAMC1, LAMC2, RELN, SPP1, TGFB1, THBS1, C3, VCAM1, VTN, VWF, FRAS1, MADCAM1, 105538157 [COL6A], 105552371 [CDH1]) -> the complex of ITGB1 group (ITGB1, ITGB2, ITGB3, ITGB4, ITGB5, ITGB6, ITGB7, ITGB8) + ITGA11 group (ITGA11, ITGA6, ITGA1, ITGA2, ITGA2B, ITGA3, ITGA4, ITGA5, ITGA7, ITGA9, ITGAD, ITGAE, ITGAL, ITGAM, ITGAV, ITGAX, ITGA10, ITGA8)
- the complex of ITGB1 group + ITGA11 group -> FLNA/FLNB; TLN2/TLN1; VCL; 105527924 [PXN]; ACTN4/ACTN1; FERMT2/FERMT1/FERMT3; the complex of PARVA/PARVB/PARVG + LIMS2/105540050 [LIMS1_2] + ILK; PTK2; SRC
- 105527924 [PXN] -> ACTG1/ACTB
- VCL -> ACTG1/ACTB
- TLN2/TLN1 -> ACTG1/ACTB
- FLNA/FLNB -> ACTG1/ACTB
- the complex of PARVA/PARVB/PARVG + LIMS2/105540050 [LIMS1_2] + ILK -> ACTG1/ACTB; ARHGEF6
- ARHGEF6 -> RAC1 group (RAC1, RAC2, RAC3, 105546567 [RAC1]); CDC42
- CDC42 -> ACTG1/ACTB (indirect effect)
- RAC1 group -> ACTG1/ACTB (indirect effect)
- ACTN4/ACTN1 -> ACTG1/ACTB
- SRC -> PIK3R3 group (PIK3R3, PIK3R1, PIK3R2, PIK3CA, PIK3CD, PIK3CB)
- PIK3R3 group -> AKT3/AKT1/AKT2 (indirect effect)
- AKT3/AKT1/AKT2 -> MTOR (phosphorylation)
- PTK2 -> PIK3R3 group
- ILK -| GSK3B (phosphorylation)
- ILK -> AKT3/AKT1/AKT2 (phosphorylation)
- GSK3B -| CTNNB1 (phosphorylation)
- CTNNB1 -> CCND1/CCND2/CCND3 (indirect effect)
- EGF group (EGF, VEGFC, VEGFD, HGF, IGF1, PDGFA, PDGFB, PGF, PDGFC, PDGFD, VEGFA, VEGFB) -> EGFR group (EGFR, ERBB2, FLT1, FLT4, IGF1R, KDR, MET, PDGFRA, PDGFRB)

Genes:
- PIK3CA (105539923): phosphatidylinositol 4,5-bisphosphate 3-kinase catalytic subunit alpha isoform [K00922; EC 2.7.1.153]
- PIK3CD (105549588): phosphatidylinositol 4,5-bisphosphate 3-kinase catalytic subunit delta isoform [K00922; EC 2.7.1.153]
- PIK3CB (105552763): phosphatidylinositol 4,5-bisphosphate 3-kinase catalytic subunit beta isoform [K00922; EC 2.7.1.153]
- CTNNB1 (105542652): catenin beta-1 isoform X1 [K02105]
- PIK3R3 (105531763): phosphatidylinositol 3-kinase regulatory subunit gamma isoform X1 [K02649]
- PIK3R1 (105543389): phosphatidylinositol 3-kinase regulatory subunit alpha isoform X1 [K02649]
- PIK3R2 (105547376): phosphatidylinositol 3-kinase regulatory subunit beta [K02649]
- GSK3B (105544615): glycogen synthase kinase-3 beta isoform X1 [K03083; EC 2.7.11.26]
- VWF (105541774): von Willebrand factor [K03900]
- FGA (105532320): fibrinogen alpha chain isoform X1 [K03903]
- FGB (105532319): fibrinogen beta chain isoform X1 [K03904]
- FGG (105532321): fibrinogen gamma chain isoform X1 [K03905]
- C3 (105530124): complement C3 [K03990]
- EGF (105532399): pro-epidermal growth factor isoform X1 [K04357]
- PDGFA (105537884): platelet-derived growth factor subunit A [K04359]
- EGFR (105529594): epidermal growth factor receptor [K04361; EC 2.7.10.1]
- PDGFRA (105529382): platelet-derived growth factor receptor alpha isoform X1 [K04363; EC 2.7.10.1]
- 105546567: ras-related protein Rac1-like [K04392]
- RAC1 (105551438): ras-related C3 botulinum toxin substrate 1 [K04392]
- CDC42 (105546828): cell division control protein 42 homolog isoform X1 [K04393]
- FLNA (105555383): filamin-A [K04437]
- AKT3 (105540494): RAC-gamma serine/threonine-protein kinase isoform X1 [K04456; EC 2.7.11.1]
- AKT1 (105541755): RAC-alpha serine/threonine-protein kinase [K04456; EC 2.7.11.1]
- AKT2 (105542359): RAC-beta serine/threonine-protein kinase [K04456; EC 2.7.11.1]
- CCND1 (105544506): G1/S-specific cyclin-D1 [K04503]
- THBS3 (105544845): thrombospondin-3 isoform X1 [K04659]
- COMP (105547095): cartilage oligomeric matrix protein isoform X1 [K04659]
- THBS4 (105548283): thrombospondin-4 [K04659]
- THBS2 (105553558): thrombospondin-2 [K04659]
- ERBB2 (105553066): receptor tyrosine-protein kinase erbB-2 [K05083; EC 2.7.10.1]
- IGF1R (105531828): insulin-like growth factor 1 receptor [K05087; EC 2.7.10.1]
- PDGFRB (105543434): platelet-derived growth factor receptor beta isoform X1 [K05089; EC 2.7.10.1]
- FLT1 (105553816): vascular endothelial growth factor receptor 1 [K05096; EC 2.7.10.1]
- FLT4 (105537301): vascular endothelial growth factor receptor 3 [K05097; EC 2.7.10.1]
- KDR (105548470): vascular endothelial growth factor receptor 2 [K05098; EC 2.7.10.1]
- MET (105553697): hepatocyte growth factor receptor [K05099; EC 2.7.10.1]
- VEGFA (105544346): vascular endothelial growth factor A isoform X1 [K05448]
- VEGFC (105543587): vascular endothelial growth factor C [K05449]
- VEGFD (105550584): vascular endothelial growth factor D [K05449]
- PDGFC (105532330): platelet-derived growth factor C [K05450]
- PDGFD (105542755): platelet-derived growth factor D [K05450]
- IGF1 (105530906): insulin-like growth factor I isoform X1 [K05459]
- HGF (105543916): hepatocyte growth factor isoform X1 [K05460]
- LAMC1 (105550421): laminin subunit gamma-1 [K05635]
- LAMB1 (105544087): laminin subunit beta-1 isoform X1 [K05636]
- LAMA1 (105549719): LOW QUALITY PROTEIN: laminin subunit alpha-1 [K05637]
- LAMA2 (105551977): laminin subunit alpha-2 [K05637]
- 105552371: cadherin-1 [K05689]
- ACTG1 (105549083): actin, cytoplasmic 2 [K05692]
- ACTB (105551087): actin, cytoplasmic 1 isoform X1 [K05692]
- ACTN4 (105534584): alpha-actinin-4 [K05699]
- ACTN1 (105554418): alpha-actinin-1 isoform X1 [K05699]
- VCL (105547512): vinculin isoform X1 [K05700]
- SRC (105535793): proto-oncogene tyrosine-protein kinase Src [K05704; EC 2.7.10.2]
- FN1 (105528087): fibronectin [K05717]
- ITGAL (105541493): integrin alpha-L [K05718]
- ITGB1 (105549004): integrin beta-1 [K05719]
- PTK2 (105546847): focal adhesion kinase 1 [K05725; EC 2.7.10.2]
- ARHGEF6 (105549762): Rho guanine nucleotide exchange factor 6 [K05729]
- 105527924: paxillin [K05760]
- COL1A2 (105535560): collagen alpha-2(I) chain isoform X1 [K06236]
- COL1A1 (105553265): collagen alpha-1(I) chain [K06236]
- COL4A6 (105541413): collagen alpha-6(IV) chain isoform X1 [K06237]
- COL4A5 (105541512): collagen alpha-5(IV) chain [K06237]
- COL4A3 (105543172): collagen alpha-3(IV) chain [K06237]
- COL4A4 (105543173): collagen alpha-4(IV) chain [K06237]
- COL4A1 (105546552): collagen alpha-1(IV) chain [K06237]
- COL4A2 (105546564): collagen alpha-2(IV) chain [K06237]
- 105538157: collagen alpha-4(VI) chain-like [K06238]
- COL6A5 (105538158): collagen alpha-5(VI) chain isoform X1 [K06238]
- COL6A6 (105538159): collagen alpha-6(VI) chain [K06238]
- COL6A3 (105539834): collagen alpha-3(VI) chain isoform X1 [K06238]
- COL6A2 (105551554): collagen alpha-2(VI) chain isoform X1 [K06238]
- COL6A1 (105551555): collagen alpha-1(VI) chain [K06238]
- LAMA3 (105545233): laminin subunit alpha-3 isoform X1 [K06240]
- LAMA5 (105548407): LOW QUALITY PROTEIN: laminin subunit alpha-5 [K06240]
- LAMA4 (105532439): laminin subunit alpha-4 isoform X1 [K06241]
- LAMB2 (105540363): laminin subunit beta-2 [K06243]
- LAMB3 (105536421): laminin subunit beta-3 [K06244]
- LAMB4 (105544107): laminin subunit beta-4 [K06245]
- LAMC2 (105550424): laminin subunit gamma-2 [K06246]
- LAMC3 (105532867): laminin subunit gamma-3 [K06247]
- CHAD (105553257): chondroadherin [K06248]
- RELN (105543273): reelin [K06249; EC 3.4.21.-]
- SPP1 (105547229): osteopontin isoform X1 [K06250]
- VTN (105552039): vitronectin isoform X1 [K06251]
- TNXB (105531513): tenascin-X [K06252]
- TNN (105540723): tenascin-N [K06252]
- TNR (105540726): tenascin-R [K06252]
- TNC (105552734): tenascin isoform X1 [K06252]
- IBSP (105547231): bone sialoprotein 2 [K06253]
- TLN2 (105530250): talin-2 [K06271]
- TLN1 (105539716): talin-1 [K06271]
- ILK (105533899): integrin-linked protein kinase isoform X1 [K06272; EC 2.7.11.1]
- PARVA (105534331): alpha-parvin [K06275]
- PARVB (105542452): beta-parvin isoform X1 [K06275]
- PARVG (105542453): gamma-parvin [K06275]
- ITGAM (105541472): integrin alpha-M isoform X1 [K06461]
- ITGAX (105541473): LOW QUALITY PROTEIN: integrin alpha-X [K06462]
- ITGB2 (105555510): integrin beta-2 isoform X1 [K06464]
- ITGA2B (105543805): integrin alpha-IIb [K06476]
- ITGA1 (105552123): integrin alpha-1 [K06480]
- ITGA2 (105552128): integrin alpha-2 [K06481]
- ITGA3 (105553271): integrin alpha-3 isoform X1 [K06482]
- ITGA4 (105553874): integrin alpha-4 [K06483]
- ITGA5 (105548552): integrin alpha-5 [K06484]
- ITGA6 (105548065): integrin alpha-6 isoform X1 [K06485]
- ICAM3 (105549744): intercellular adhesion molecule 3 [K06486]
- ITGAV (105553894): integrin alpha-V isoform X1 [K06487]
- ICAM1 (105549786): intercellular adhesion molecule 1 isoform X1 [K06490]
- ITGB3 (105534546): integrin beta-3 isoform X1 [K06493]
- ICAM2 (105551734): intercellular adhesion molecule 2 [K06523]
- ITGAE (105539977): integrin alpha-E [K06524]
- ITGB4 (105528575): integrin beta-4 [K06525]
- VCAM1 (105548501): vascular cell adhesion protein 1 isoform X1 [K06527]
- ICAM4 (105549778): intercellular adhesion molecule 4 [K06581]
- ITGA7 (105532010): integrin alpha-7 isoform X1 [K06583]
- ITGA8 (105530532): integrin alpha-8 isoform X1 [K06584]
- ITGA9 (105553436): integrin alpha-9 [K06585]
- ITGA10 (105550282): integrin alpha-10 isoform X1 [K06586]
- ITGA11 (105530986): integrin alpha-11 isoform X1 [K06587]
- ITGB5 (105533226): integrin beta-5 [K06588]
- ITGB6 (105547780): integrin beta-6 isoform X1 [K06589]
- ITGB7 (105555020): integrin beta-7 [K06590]
- ITGB8 (105534972): integrin beta-8 isoform X1 [K06591]
- ITGAD (105541503): integrin alpha-D [K06594]
- MADCAM1 (105548834): mucosal vascular addressin cell adhesion molecule 1 [K06779]
- NPNT (105529222): nephronectin [K06824]
- FBN1 (105529986): fibrillin-1 [K06825]
- MTOR (105551388): serine/threonine-protein kinase mTOR [K07203; EC 2.7.11.1]
- RAC2 (105538902): ras-related C3 botulinum toxin substrate 2 isoform X1 [K07860]
- RAC3 (105531520): ras-related C3 botulinum toxin substrate 3 [K07861]
- COL9A1 (105531466): collagen alpha-1(IX) chain isoform X1 [K08131]
- COL9A2 (105537944): collagen alpha-2(IX) chain [K08131]
- COL9A3 (105548366): collagen alpha-3(IX) chain [K08131]
- CCND2 (105551132): G1/S-specific cyclin-D2 isoform X1 [K10151]
- CCND3 (105544297): G1/S-specific cyclin-D3 isoform X1 [K10152]
- TGFB1 (105542552): transforming growth factor beta-1 [K13375]
- THBS1 (105546194): thrombospondin-1 [K16857]
- VEGFB (105549166): vascular endothelial growth factor B [K16858]
- PGF (105540798): placenta growth factor isoform X1 [K16859]
- FERMT1 (105530497): fermitin family homolog 1 [K17082]
- FERMT2 (105553597): kindlin 2 [K17083]
- FERMT3 (105549090): fermitin family homolog 3 [K17084]
- PDGFB (105538858): platelet-derived growth factor subunit B [K17386]
- COL2A1 (105544943): collagen alpha-1(II) chain isoform X1 [K19719]
- DMP1 (105547233): dentin matrix acidic phosphoprotein 1 [K23328]
- LIMS2 (105540001): LIM and senescent cell antigen-like-containing domain protein 1/2 [K23354]
- 105540050: LIM and senescent cell antigen-like-containing domain protein 1/2 [K23354]
- FRAS1 (105529136): extracelluar matrix protein FRAS1 [K23379]
- FREM1 (105547305): FRAS1-related extracelluar matrix protein 1/2 [K23380]
- FREM2 (105548784): FRAS1-related extracelluar matrix protein 1/2 [K23380]
- DSPP (105547251): dentin sialophosphoprotein [K23573]
- FLNB (105552667): filamin-B isoform X1 [K27392]

Name of this pathway: Integrin signaling - Mandrillus leucophaeus (drill)
KEGG pathway mleu04518
